RNA processing > ribonuclease activities > RNA-dependent RNase P complex > component RPP21
Dioscorea dumetorum, MapMan bin assignment (PLAZA 5.0)

Identifier: 16.6.3.7
Parent bin: RNA processing > ribonuclease activities > RNA-dependent RNase P complex

Genes assigned to this bin (2):
- DDU258G0022
- DDU002G0492
